Pathway: Fatty acid degradation - Stratiformator vulcanicus
KEGG pathway svp00071
Organism: Stratiformator vulcanicus (Prokaryotes > Bacteria > Planctomycetota > Stratiformator)
Projected from a reference pathway through KEGG orthologs, so not all of it need apply to this organism.
Only part of this genome's gene assignments is listed here.
Class: Metabolism > Lipid metabolism

[beta-Oxidation (module M00087, partly present)]
Step 1: Palmitoyl-CoA => trans-Hexadec-2-enoyl-CoA. Reaction R01279.
Step 2: trans-Hexadec-2-enoyl-CoA <=> (S)-3-Hydroxyhexadecanoyl-CoA. (S)-3-Hydroxyhexadecanoyl-CoA <=> trans-Hexadec-2-enoyl-CoA + H2O (R04738, EC 4.2.1.17). Catalysed by 3-hydroxyacyl-CoA dehydrogenase / enoyl-CoA hydratase / 3-hydroxybutyryl-CoA epimerase: fadJ (Pan189_01340).
Step 3: (S)-3-Hydroxyhexadecanoyl-CoA <=> 3-Oxopalmitoyl-CoA. (S)-3-Hydroxyhexadecanoyl-CoA + NAD+ <=> 3-Oxopalmitoyl-CoA + NADH + H+ (R04737, EC 1.1.1.35). Catalysed by 3-hydroxyacyl-CoA dehydrogenase / enoyl-CoA hydratase / 3-hydroxybutyryl-CoA epimerase: fadJ.
Step 4: 3-Oxopalmitoyl-CoA <=> Tetradecanoyl-CoA + Acetyl-CoA. Tetradecanoyl-CoA + Acetyl-CoA <=> CoA + 3-Oxopalmitoyl-CoA (R03991, EC 2.3.1.16). Catalysed by acetyl-CoA acyltransferase: thlA (Pan189_01350).
Step 5: Tetradecanoyl-CoA => trans-Tetradec-2-enoyl-CoA. Reaction R03990.
Step 6: trans-Tetradec-2-enoyl-CoA <=> (S)-3-Hydroxytetradecanoyl-CoA. (S)-3-Hydroxytetradecanoyl-CoA <=> trans-Tetradec-2-enoyl-CoA + H2O (R04740, EC 4.2.1.17). Catalysed by 3-hydroxyacyl-CoA dehydrogenase / enoyl-CoA hydratase / 3-hydroxybutyryl-CoA epimerase: fadJ.
Step 7: (S)-3-Hydroxytetradecanoyl-CoA <=> 3-Oxotetradecanoyl-CoA. (S)-3-Hydroxytetradecanoyl-CoA + NAD+ <=> 3-Oxotetradecanoyl-CoA + NADH (R04739, EC 1.1.1.35). Catalysed by 3-hydroxyacyl-CoA dehydrogenase / enoyl-CoA hydratase / 3-hydroxybutyryl-CoA epimerase: fadJ.
Step 8: 3-Oxotetradecanoyl-CoA <=> Lauroyl-CoA + Acetyl-CoA. Lauroyl-CoA + Acetyl-CoA <=> CoA + 3-Oxotetradecanoyl-CoA (R03858, EC 2.3.1.16). Catalysed by acetyl-CoA acyltransferase: thlA.
Step 9: Lauroyl-CoA => 2-trans-Dodecenoyl-CoA. Reaction R03857.
Step 10: 2-trans-Dodecenoyl-CoA <=> (S)-3-Hydroxydodecanoyl-CoA. (S)-3-Hydroxydodecanoyl-CoA <=> 2-trans-Dodecenoyl-CoA + H2O (R04170, EC 4.2.1.17). Catalysed by 3-hydroxyacyl-CoA dehydrogenase / enoyl-CoA hydratase / 3-hydroxybutyryl-CoA epimerase: fadJ.
Step 11: (S)-3-Hydroxydodecanoyl-CoA <=> 3-Oxododecanoyl-CoA. (S)-3-Hydroxydodecanoyl-CoA + NAD+ <=> 3-Oxododecanoyl-CoA + NADH + H+ (R04741, EC 1.1.1.35). Catalysed by 3-hydroxyacyl-CoA dehydrogenase / enoyl-CoA hydratase / 3-hydroxybutyryl-CoA epimerase: fadJ.
Step 12: 3-Oxododecanoyl-CoA <=> Decanoyl-CoA + Acetyl-CoA. Decanoyl-CoA + Acetyl-CoA <=> CoA + 3-Oxododecanoyl-CoA (R04742, EC 2.3.1.16). Catalysed by acetyl-CoA acyltransferase: thlA.
Step 13: Decanoyl-CoA => trans-Dec-2-enoyl-CoA. Reaction R04754.
Step 14: trans-Dec-2-enoyl-CoA <=> (S)-Hydroxydecanoyl-CoA. (S)-Hydroxydecanoyl-CoA <=> trans-Dec-2-enoyl-CoA + H2O (R04744, EC 4.2.1.17). Catalysed by 3-hydroxyacyl-CoA dehydrogenase / enoyl-CoA hydratase / 3-hydroxybutyryl-CoA epimerase: fadJ.
Step 15: (S)-Hydroxydecanoyl-CoA <=> 3-Oxodecanoyl-CoA. Reaction R04743.
Step 16: 3-Oxodecanoyl-CoA <=> Octanoyl-CoA + Acetyl-CoA. Octanoyl-CoA + Acetyl-CoA <=> CoA + 3-Oxodecanoyl-CoA (R03778, EC 2.3.1.16). Catalysed by acetyl-CoA acyltransferase: thlA.
Step 17: Octanoyl-CoA => trans-Oct-2-enoyl-CoA. Reaction R03777.
Step 18: trans-Oct-2-enoyl-CoA <=> (S)-3-Hydroxyoctanoyl-CoA. (S)-3-Hydroxyoctanoyl-CoA <=> trans-Oct-2-enoyl-CoA + H2O (R04746, EC 4.2.1.17). Catalysed by 3-hydroxyacyl-CoA dehydrogenase / enoyl-CoA hydratase / 3-hydroxybutyryl-CoA epimerase: fadJ.
Step 19: (S)-3-Hydroxyoctanoyl-CoA <=> 3-Oxooctanoyl-CoA. (S)-3-Hydroxyoctanoyl-CoA + NAD+ <=> 3-Oxooctanoyl-CoA + NADH + H+ (R04745, EC 1.1.1.35). Catalysed by 3-hydroxyacyl-CoA dehydrogenase / enoyl-CoA hydratase / 3-hydroxybutyryl-CoA epimerase: fadJ.
Step 20: 3-Oxooctanoyl-CoA <=> Hexanoyl-CoA + Acetyl-CoA. Hexanoyl-CoA + Acetyl-CoA <=> CoA + 3-Oxooctanoyl-CoA (R04747, EC 2.3.1.16). Catalysed by acetyl-CoA acyltransferase: thlA.
Step 21: Hexanoyl-CoA => trans-Hex-2-enoyl-CoA. Hexanoyl-CoA + FAD <=> trans-Hex-2-enoyl-CoA + FADH2 (R04751, EC 1.3.8.1). Catalysed by butyryl-CoA dehydrogenase: mmgC (Pan189_01330).
Step 22: trans-Hex-2-enoyl-CoA <=> (S)-Hydroxyhexanoyl-CoA. (S)-Hydroxyhexanoyl-CoA <=> trans-Hex-2-enoyl-CoA + H2O (R04749, EC 4.2.1.17). Catalysed by 3-hydroxyacyl-CoA dehydrogenase / enoyl-CoA hydratase / 3-hydroxybutyryl-CoA epimerase: fadJ.
Step 23: (S)-Hydroxyhexanoyl-CoA <=> 3-Oxohexanoyl-CoA. (S)-Hydroxyhexanoyl-CoA + NAD+ <=> 3-Oxohexanoyl-CoA + NADH + H+ (R04748, EC 1.1.1.35). Catalysed by 3-hydroxyacyl-CoA dehydrogenase / enoyl-CoA hydratase / 3-hydroxybutyryl-CoA epimerase: fadJ.
Step 24: 3-Oxohexanoyl-CoA <=> Butanoyl-CoA + Acetyl-CoA. Acetyl-CoA + Butanoyl-CoA <=> CoA + 3-Oxohexanoyl-CoA (R01177, EC 2.3.1.16, 2.3.1.9). Catalysed by acetyl-CoA C-acetyltransferase: thlA.
Step 25: Butanoyl-CoA => Crotonoyl-CoA. Butanoyl-CoA + FAD <=> FADH2 + Crotonoyl-CoA (R01175, EC 1.3.8.1). Catalysed by butyryl-CoA dehydrogenase: mmgC.
Step 26: Crotonoyl-CoA <=> (S)-3-Hydroxybutanoyl-CoA. (S)-3-Hydroxybutanoyl-CoA <=> Crotonoyl-CoA + H2O (R03026, EC 4.2.1.17). Catalysed by 3-hydroxyacyl-CoA dehydrogenase / enoyl-CoA hydratase / 3-hydroxybutyryl-CoA epimerase: fadJ.
Step 27: (S)-3-Hydroxybutanoyl-CoA <=> Acetoacetyl-CoA. (S)-3-Hydroxybutanoyl-CoA + NAD+ <=> Acetoacetyl-CoA + NADH + H+ (R01975, EC 1.1.1.35). Catalysed by 3-hydroxyacyl-CoA dehydrogenase / enoyl-CoA hydratase / 3-hydroxybutyryl-CoA epimerase: fadJ.
Step 28: Acetoacetyl-CoA <=> Acetyl-CoA. 2 Acetyl-CoA <=> CoA + Acetoacetyl-CoA (R00238, EC 2.3.1.16, 2.3.1.9). Catalysed by acetyl-CoA C-acetyltransferase: thlA.

[Further reactions]
* Hexadecanoic acid <=> Palmitoyl-CoA. ATP + Hexadecanoic acid + CoA <=> AMP + Palmitoyl-CoA + Diphosphate (R01280, EC 6.2.1.3). Catalysed by long-chain-fatty-acid---CoA ligase: lcfB (Pan189_01360).
* (S)-3-Hydroxybutanoyl-CoA <=> (R)-3-Hydroxybutanoyl-CoA (R03276, EC 5.1.2.3). Catalysed by 3-hydroxyacyl-CoA dehydrogenase / enoyl-CoA hydratase / 3-hydroxybutyryl-CoA epimerase: fadJ.
* Acyl-carrier protein + Long-chain fatty acid <=> Long-chain acyl-[acyl-carrier protein]. ATP + Long-chain fatty acid + Acyl-carrier protein <=> AMP + Diphosphate + Long-chain acyl-[acyl-carrier protein] (R01406, EC 6.2.1.20). Catalysed by acyl-[acyl-carrier-protein]-phospholipid O-acyltransferase / long-chain-fatty-acid--[acyl-carrier-protein] ligase: aas (Pan189_22450).
* Aldehyde <=> Fatty acid. Aldehyde + NAD+ + H2O <=> Fatty acid + NADH + H+ (R00631, EC 1.2.1.3). Catalysed by aldehyde dehydrogenase (NAD+): betB (Pan189_20410).

[Modules complete in this genome]
* beta-Oxidation, acyl-CoA synthesis (M00086)
